Organism: Legionella steelei. Proteins placed by automatic annotation (unreviewed entries).

Sub-pathway: glutathione from L-cysteine and L-glutamate
Step 2 of 2: glutathione synthase (EC 6.3.2.3). Genes: gshB (Lste_3477, A0A0W0ZE28)
  gamma-L-glutamyl-L-cysteine + glycine + ATP = glutathione + ADP + phosphate + H(+) [RHEA:13557]

Pathway: glutathione biosynthesis (sulfur metabolism) in Legionella steelei.
